# MRPL52
Organism: Homo sapiens
Evidence: text mining, prediction, high-throughput screens or automatic expansion of pathway diagrams; not curated as such by hand
Identifier: Q86TS9
Protein name: Large ribosomal subunit protein mL52

Text-mined or predicted regulation:
1. Transcription factors without a cited paper, each regulates transcription of MRPL52: ELF5 [HOCOMOCO, JASPAR, ReMap, DoRothEA confidence C]; NR3C1, RAD21, YY1 [ENCODE-proximal]

Intercellular roles and location: intracellular